Solute transport > channels > ligand-gated cation channel (GLR)
Populus trichocarpa, MapMan bin assignment (PLAZA 5.0)

Identifier: 24.3.9
Parent bin: Solute transport > channels

Genes assigned to this bin (53):
- LOC112323292 (glutamate receptor 2.8-like)
- LOC127903951 (glutamate receptor 2.8-like)
- LOC18100544 (glutamate receptor 2.8)
- LOC18100710 (glutamate receptor 2.8-like)
- LOC18100711 (glutamate receptor 2.8-like)
- LOC18103205 (glutamate receptor 2.9)
- LOC18104886 (glutamate receptor 2.7)
- LOC18104889 (glutamate receptor 2.7)
- LOC18107171 (glutamate receptor 2.1)
- LOC18107187 (glutamate receptor 2.2)
- LOC18107522 (glutamate receptor 2.2)
- LOC18107530 (glutamate receptor 2.8)
- LOC18109451 (glutamate receptor 2.8)
- LOC18109606 (glutamate receptor 2.8)
- LOC18111195 (glutamate receptor 2.9)
- LOC7455923 (glutamate receptor 2.5)
- LOC7458718 (glutamate receptor 2.8)
- LOC7461606 (glutamate receptor 2.8)
- LOC7462051 (glutamate receptor 3.4)
- LOC7463762 (glutamate receptor 2.8-like)
- LOC7465450 (glutamate receptor 2.8)
- LOC7470232 (glutamate receptor 2.7)
- LOC7476357 (glutamate receptor 2.9)
- LOC7480469 (glutamate receptor 3.6)
- LOC7481685 (glutamate receptor 3.2)
- LOC7485146 (glutamate receptor 2.7)
- LOC7485148 (glutamate receptor 2.8)
- LOC7485149 (glutamate receptor 2.8)
- LOC7487578 (glutamate receptor 2.7)
- LOC7489170 (glutamate receptor 2.8)
- LOC7489173 (glutamate receptor 2.8-like)
- LOC7489904 (glutamate receptor 3.7)
- LOC7489905 (glutamate receptor 3.4)
- LOC7492132 (glutamate receptor 3.6)
- LOC7494604 (glutamate receptor 2.7)
- LOC7494710 (glutamate receptor 3.3)
- LOC7496850 (glutamate receptor 3.3)
- Potri.001G374700
- Potri.001G374800
- Potri.001G375000
- Potri.001G375100
- Potri.004G052500
- Potri.006G172801
- Potri.006G173200
- Potri.006G268500
- Potri.006G268700
- Potri.007G044000
- Potri.011G062750
- Potri.018G011650
- Potri.018G012600
- Potri.018G012700
- Potri.018G012900
- Potri.018G096500
